Organism: Medicago truncatula
Source: PlantRegMap
Method: promoter motif matches that lie in conserved elements or pass the FunTFBS conservation filter

Targets with a functional binding site (FunTFBS) (140):
Medtr5g092090 Medtr8g077790 Medtr5g027950 Medtr3g088415 Medtr2g013350 Medtr4g127680 Medtr5g005110 Medtr4g070420 Medtr3g104570 Medtr1g093650 Medtr2g094790 Medtr1g030850 Medtr4g079260 Medtr4g133945 Medtr3g098700 Medtr5g020025 Medtr1g021925 Medtr7g117715 Medtr4g114730 Medtr2g012670 Medtr5g094530 Medtr3g109250 Medtr7g071040 Medtr4g050590 Medtr5g032090
Medtr7g096990 Medtr7g093960 Medtr4g036095 Medtr3g096370 Medtr2g018175 Medtr1g031150 Medtr3g112150 Medtr1g096920 Medtr7g077740 Medtr3g115050 Medtr1g096530 Medtr3g085370 Medtr7g076250 Medtr7g084950 Medtr4g072855 Medtr2g060900 Medtr8g098860 Medtr8g032690 Medtr4g036225 Medtr6g034350 Medtr7g011060 Medtr3g110045 Medtr2g089190 Medtr1g013000 Medtr1g038793
Medtr4g124650 Medtr2g058550 Medtr7g072630 Medtr6g021915 Medtr6g021950 Medtr2g058545 Medtr4g102380 Medtr2g090650 Medtr3g103970 Medtr1g098620 Medtr4g116360 Medtr1g027020 Medtr4g124940 Medtr5g077870 Medtr0172s0030 Medtr3g096990 Medtr7g018660 Medtr5g042115 Medtr7g006400 Medtr5g080680 Medtr1g097160 Medtr1g104710 Medtr4g072850 Medtr8g009260 Medtr7g079080
Medtr1g071260 Medtr8g006870 Medtr3g061170 Medtr3g070100 Medtr4g131210 Medtr5g088860 Medtr3g061520 Medtr4g099050 Medtr1g109350 Medtr8g092870 Medtr7g094390 Medtr3g028480 Medtr2g038705 Medtr1g018930 Medtr8g098840 Medtr5g011290 Medtr2g024980 Medtr8g037880 Medtr7g063440 Medtr4g027305 Medtr4g109090 Medtr8g024600 Medtr6g024200 Medtr5g006530 Medtr3g103360
Medtr1g098615 Medtr5g038060 Medtr7g012260 Medtr4g072910 Medtr1g104720 Medtr7g085220 Medtr7g089090 Medtr2g019950 Medtr2g076960 Medtr7g113070 Medtr3g032470 Medtr8g066770 Medtr4g088385 Medtr2g029820 Medtr1g104610 Medtr2g435930 Medtr4g011810 Medtr2g046720 Medtr7g070200 Medtr5g097970 Medtr7g112460 Medtr5g075680 Medtr1g110870 Medtr5g082270 Medtr2g020830
Medtr2g105090 Medtr8g099030 Medtr1g104540 Medtr6g029250 Medtr6g015785 Medtr4g021725 Medtr4g089135 Medtr7g111950 Medtr7g092510 Medtr7g062230 Medtr3g073510 Medtr8g063410 Medtr3g060870 Medtr1g095460 Medtr1g059880

Targets with a motif in a conserved element (203):
Medtr0001s0480, Medtr0050s0180, Medtr0052s0070, Medtr0052s0080, Medtr0082s0050, Medtr0082s0140, Medtr0117s0080, Medtr0572s0020, Medtr1g007710, Medtr1g010280, Medtr1g014270, Medtr1g014700, Medtr1g016390, Medtr1g016750, Medtr1g023180, Medtr1g025490, Medtr1g034000, Medtr1g037460, Medtr1g040430, Medtr1g040810, Medtr1g041430, Medtr1g052135, Medtr1g062160, Medtr1g069465, Medtr1g071390,
Medtr1g078030, Medtr1g081330, Medtr1g083440, Medtr1g084050, Medtr1g084990, Medtr1g095530, Medtr1g099840, Medtr1g111830, Medtr1g112760, Medtr1g115490, Medtr1g115950, Medtr1g116310, Medtr2g009760, Medtr2g010450, Medtr2g012270, Medtr2g014200, Medtr2g014260, Medtr2g017740, Medtr2g020940, Medtr2g022140, Medtr2g023030, Medtr2g023890, Medtr2g026670, Medtr2g032900, Medtr2g036670,
Medtr2g040360, Medtr2g062860, Medtr2g064160, Medtr2g079990, Medtr2g080010, Medtr2g081860, Medtr2g084855, Medtr2g089990, Medtr2g100380, Medtr2g101990, Medtr2g104175, Medtr2g104370, Medtr2g450420, Medtr3g009280, Medtr3g025570, Medtr3g027772, Medtr3g028460, Medtr3g034370, Medtr3g034410, Medtr3g035635, Medtr3g035650, Medtr3g046760, Medtr3g048930, Medtr3g051210, Medtr3g051220,
Medtr3g063210, Medtr3g064420, Medtr3g065830, Medtr3g072390, Medtr3g074070, Medtr3g074180, Medtr3g078613, Medtr3g087860, Medtr3g089980, Medtr3g090670, Medtr3g090775, Medtr3g097350, Medtr3g098240, Medtr3g101660, Medtr3g110630, Medtr3g110650, Medtr3g111290, Medtr3g116130, Medtr3g117640, Medtr3g463250, Medtr3g463450, Medtr3g463530, Medtr3g464580, Medtr3g466170, Medtr4g005830,
Medtr4g006040, Medtr4g007700, Medtr4g009810, Medtr4g012050, Medtr4g019730, Medtr4g021270, Medtr4g028510, Medtr4g029090, Medtr4g036575, Medtr4g036935, Medtr4g046870, Medtr4g056160, Medtr4g063895, Medtr4g067140, Medtr4g069770, Medtr4g071455, Medtr4g072940, Medtr4g076520, Medtr4g082990, Medtr4g086855, Medtr4g087110, Medtr4g087540, Medtr4g087630, Medtr4g088375, Medtr4g094605,
Medtr4g094748, Medtr4g102220, Medtr4g120160, Medtr4g127420, Medtr4g129455, Medtr4g134540, Medtr4g134550, Medtr5g005320, Medtr5g018755, Medtr5g020140, Medtr5g024983, Medtr5g025640, Medtr5g029315, Medtr5g030640, Medtr5g032100, Medtr5g042520, Medtr5g044110, Medtr5g053950, Medtr5g060780, Medtr5g061700, Medtr5g061890, Medtr5g069215, Medtr5g076140, Medtr5g080915, Medtr5g081880,
Medtr5g084950, Medtr5g096920, Medtr5g460920, Medtr6g012110, Medtr6g015385, Medtr6g015390, Medtr6g033520, Medtr6g034180, Medtr6g060410, Medtr6g065480, Medtr6g069410, Medtr6g471050, Medtr7g005770, Medtr7g005940, Medtr7g025640, Medtr7g028462, Medtr7g067010, Medtr7g076730, Medtr7g080220, Medtr7g091460, Medtr7g091780, Medtr7g092030, Medtr7g092770, Medtr7g092910, Medtr7g096890,
Medtr7g097000, Medtr7g101080, Medtr7g104720, Medtr7g110000, Medtr7g111350, Medtr7g112130, Medtr7g116330, Medtr7g405830, Medtr8g017100, Medtr8g018620, Medtr8g023990, Medtr8g028230, Medtr8g036260, Medtr8g070880, Medtr8g075010, Medtr8g086620, Medtr8g088080, Medtr8g089560, Medtr8g089940, Medtr8g092580, Medtr8g092590, Medtr8g092960, Medtr8g096320, Medtr8g097200, Medtr8g097320,
Medtr8g099245, Medtr8g099930, Medtr8g463140

Regulon: Medtr7g015010 targets
